A KEGG organism pathway
Organism: Flavobacterium agricola (Prokaryotes > Bacteria > Bacteroidota > Flavobacterium)
The steps and any description are KEGG's general ones. This genome's genes are matched to them by orthology.
Only part of this genome's gene assignments is listed here.

## Reaction sequence 1
(1) Pyruvate + Thiamin diphosphate => 2-(alpha-Hydroxyethyl)thiamine diphosphate. Pyruvate + Thiamin diphosphate <=> 2-(alpha-Hydroxyethyl)thiamine diphosphate + CO2 (R00014, EC 1.2.4.1). Catalysed by pyruvate dehydrogenase E1 component subunit alpha: pdhA (K5I29_00545); pyruvate dehydrogenase E1 component subunit beta: K5I29_13105.
(2) 2-(alpha-Hydroxyethyl)thiamine diphosphate + Enzyme N6-(lipoyl)lysine <=> [Dihydrolipoyllysine-residue acetyltransferase] S-acetyldihydrolipoyllysine + Thiamin diphosphate (R03270, EC 1.2.4.1). Catalysed by pyruvate dehydrogenase E1 component subunit alpha: pdhA; pyruvate dehydrogenase E1 component subunit beta: K5I29_13105.
(3) [Dihydrolipoyllysine-residue acetyltransferase] S-acetyldihydrolipoyllysine => Acetyl-CoA + Enzyme N6-(dihydrolipoyl)lysine. Acetyl-CoA + Enzyme N6-(dihydrolipoyl)lysine <=> CoA + [Dihydrolipoyllysine-residue acetyltransferase] S-acetyldihydrolipoyllysine (R02569, EC 2.3.1.12). Catalysed by pyruvate dehydrogenase E2 component (dihydrolipoyllysine-residue acetyltransferase): K5I29_00550.
* Alternative to steps 1-3: Pyruvate => Acetyl-CoA. Pyruvate + CoA + NAD+ <=> Acetyl-CoA + CO2 + NADH + H+ (R00209, EC 1.2.1.104). Catalysed by pyruvate dehydrogenase E1 component subunit alpha: pdhA; pyruvate dehydrogenase E1 component subunit beta: K5I29_13105; dihydrolipoyl dehydrogenase: lpdA (K5I29_02090), lpdA (K5I29_02805); pyruvate dehydrogenase E2 component (dihydrolipoyllysine-residue acetyltransferase): K5I29_00550.
(4) Enzyme N6-(dihydrolipoyl)lysine <=> Enzyme N6-(lipoyl)lysine. Enzyme N6-(dihydrolipoyl)lysine + NAD+ <=> Enzyme N6-(lipoyl)lysine + NADH + H+ (R07618, EC 1.8.1.4). Catalysed by dihydrolipoyl dehydrogenase: lpdA.

## Reaction sequence 2
(1) Octanoyl-[acp] => [Lipoyl-carrier protein E2]-N6-octanoyl-L-lysine. Octanoyl-[acp] + Lipoyl-carrier protein E2 <=> [Lipoyl-carrier protein E2]-N6-octanoyl-L-lysine + Acyl-carrier protein (R12427, EC 2.3.1.181). Catalysed by lipoyl(octanoyl) transferase: lipB (K5I29_08385).
(2) [Lipoyl-carrier protein E2]-N6-octanoyl-L-lysine => Enzyme N6-(dihydrolipoyl)lysine. [Lipoyl-carrier protein E2]-N6-octanoyl-L-lysine + [Fe-S] cluster scaffold protein carrying a [4Fe-4S]2+ cluster + 2 S-Adenosyl-L-methionine + 2 Reduced [2Fe-2S] ferredoxin + 8 H+ <=> Enzyme N6-(dihydrolipoyl)lysine + [Fe-S] cluster scaffold protein + 2 Hydrogen sulfide + 4 Fe2+ + 2 L-Methionine + 2 5'-Deoxyadenosine + 2 Oxidized [2Fe-2S] ferredoxin (R12423, EC 2.8.1.8). Catalysed by lipoyl synthase: lipA (K5I29_01635).
(3) From the substrate of step 1: Octanoyl-[acp] => [Glycine cleavage system H]-N6-octanoyl-L-lysine. Octanoyl-[acp] + Glycine cleavage system H <=> [Glycine cleavage system H]-N6-octanoyl-L-lysine + Acyl-carrier protein (R12428, EC 2.3.1.181). Catalysed by lipoyl(octanoyl) transferase: lipB.
(4) [Glycine cleavage system H]-N6-octanoyl-L-lysine => Dihydrolipoylprotein. [Glycine cleavage system H]-N6-octanoyl-L-lysine + [Fe-S] cluster scaffold protein carrying a [4Fe-4S]2+ cluster + 2 S-Adenosyl-L-methionine + 2 Reduced [2Fe-2S] ferredoxin + 8 H+ <=> Dihydrolipoylprotein + [Fe-S] cluster scaffold protein + 2 Hydrogen sulfide + 4 Fe2+ + 2 L-Methionine + 2 5'-Deoxyadenosine + 2 Oxidized [2Fe-2S] ferredoxin (R12424, EC 2.8.1.8). Catalysed by lipoyl synthase: lipA.

## Reaction sequence 3
(1) Glycine + Lipoylprotein <=> [Protein]-S8-aminomethyldihydrolipoyllysine + CO2 (R03425, EC 1.4.4.2). Catalysed by glycine cleavage system P protein (glycine dehydrogenase): gcvP (K5I29_01520).
(2) [Protein]-S8-aminomethyldihydrolipoyllysine + Tetrahydrofolate <=> Dihydrolipoylprotein + 5,10-Methylenetetrahydrofolate + Ammonia (R04125, EC 2.1.2.10). Catalysed by glycine cleavage system T protein (aminomethyltransferase): gcvT (K5I29_04990).
(3) Dihydrolipoylprotein <=> Lipoylprotein. Dihydrolipoylprotein + NAD+ <=> Lipoylprotein + NADH + H+ (R03815, EC 1.8.1.4). Catalysed by dihydrolipoyl dehydrogenase: lpdA.
(4) From the substrate of step 2: Glycine + Tetrahydrofolate => Ammonia + 5,10-Methylenetetrahydrofolate. Glycine + Tetrahydrofolate + NAD+ <=> 5,10-Methylenetetrahydrofolate + Ammonia + CO2 + NADH + H+ (R01221, EC 1.4.1.27). Catalysed by glycine cleavage system P protein (glycine dehydrogenase): gcvP; dihydrolipoyl dehydrogenase: lpdA; glycine cleavage system T protein (aminomethyltransferase): gcvT; glycine cleavage system H protein: gcvH (K5I29_09580).

## Further reactions
* 2-Oxoglutarate + Thiamin diphosphate => 3-Carboxy-1-hydroxypropyl-ThPP. 2-Oxoglutarate + Thiamin diphosphate <=> 3-Carboxy-1-hydroxypropyl-ThPP + CO2 (R00621, EC 1.2.4.2). Catalysed by 2-oxoglutarate dehydrogenase E1 component: K5I29_12465.
* 3-Carboxy-1-hydroxypropyl-ThPP + Enzyme N6-(lipoyl)lysine <=> [Dihydrolipoyllysine-residue succinyltransferase] S-succinyldihydrolipoyllysine + Thiamin diphosphate (R03316, EC 1.2.4.2). Catalysed by 2-oxoglutarate dehydrogenase E1 component: K5I29_12465.
* [Dihydrolipoyllysine-residue succinyltransferase] S-glutaryldihydrolipoyllysine => Enzyme N6-(dihydrolipoyl)lysine + Glutaryl-CoA. Glutaryl-CoA + Enzyme N6-(dihydrolipoyl)lysine <=> CoA + [Dihydrolipoyllysine-residue succinyltransferase] S-glutaryldihydrolipoyllysine (R02571, EC 2.3.1.61). Catalysed by 2-oxoglutarate dehydrogenase E2 component (dihydrolipoamide succinyltransferase): K5I29_07500, odhB (K5I29_12470).
* [Dihydrolipoyllysine-residue succinyltransferase] S-succinyldihydrolipoyllysine => Succinyl-CoA + Enzyme N6-(dihydrolipoyl)lysine. Succinyl-CoA + Enzyme N6-(dihydrolipoyl)lysine <=> CoA + [Dihydrolipoyllysine-residue succinyltransferase] S-succinyldihydrolipoyllysine (R02570, EC 2.3.1.61). Catalysed by 2-oxoglutarate dehydrogenase E2 component (dihydrolipoamide succinyltransferase): K5I29_07500, odhB.
* (R)-Lipoate => Lipoyl-AMP. ATP + (R)-Lipoate <=> Diphosphate + Lipoyl-AMP (R07770, EC 6.3.1.20). Catalysed by lipoate---protein ligase: K5I29_06330.
* Octanoic acid => [Lipoyl-carrier protein E2]-N6-octanoyl-L-lysine. ATP + Octanoic acid + Lipoyl-carrier protein E2 <=> [Lipoyl-carrier protein E2]-N6-octanoyl-L-lysine + AMP + Diphosphate (R12429, EC 6.3.1.20). Catalysed by lipoate---protein ligase: K5I29_06330.
* (R)-Lipoate => Lipoylprotein. ATP + (R)-Lipoate + Glycine cleavage system H <=> Lipoylprotein + AMP + Diphosphate (R12433, EC 6.3.1.20). Catalysed by lipoate---protein ligase: K5I29_06330.
* Dihydrolipoate => Dihydrolipoyl-AMP. ATP + Dihydrolipoate <=> Dihydrolipoyl-AMP + Diphosphate (R12434). Catalysed by lipoate---protein ligase: K5I29_06330.
* (R)-Lipoate => Enzyme N6-(lipoyl)lysine. ATP + (R)-Lipoate + Lipoyl-carrier protein E2 <=> Enzyme N6-(lipoyl)lysine + AMP + Diphosphate (R12449, EC 6.3.1.20). Catalysed by lipoate---protein ligase: K5I29_06330.

This pathway is Lipoic acid metabolism - Flavobacterium agricola.
KEGG pathway fag00785
Class: Metabolism > Metabolism of cofactors and vitamins

## Modules complete in this genome
* Glycine cleavage system (M00621)
* Pyruvate oxidation, pyruvate => acetyl-CoA (M00307)
* Lipoic acid biosynthesis, plants and bacteria, octanoyl-ACP => dihydrolipoyl-E2/H (M00881)
